Vesicle trafficking > Golgi-ER retrograde trafficking > protein cargo receptor activities
Ananas comosus, MapMan bin assignment (PLAZA 5.0)

Identifier: 22.2.2
Parent bin: Vesicle trafficking > Golgi-ER retrograde trafficking
Child terms with annotated genes: Vesicle trafficking > Golgi-ER retrograde trafficking > protein cargo receptor activities > cargo receptor (ERV-A) (4); Vesicle trafficking > Golgi-ER retrograde trafficking > protein cargo receptor activities > cargo receptor (ERV-B) (1); Vesicle trafficking > Golgi-ER retrograde trafficking > protein cargo receptor activities > cargo receptor (PDI-C) (1); Vesicle trafficking > Golgi-ER retrograde trafficking > protein cargo receptor activities > K/HDEL-signature cargo receptor (ERD2) (2); Vesicle trafficking > Golgi-ER retrograde trafficking > protein cargo receptor activities > membrane protein cargo receptor (RER1) (3)

Vesicle trafficking > Golgi-ER retrograde trafficking > protein cargo receptor activities > cargo receptor (ERV-A) (4):
Aco000592 Aco002823 LOC109712894 LOC109723664

Vesicle trafficking > Golgi-ER retrograde trafficking > protein cargo receptor activities > cargo receptor (ERV-B) (1):
LOC109712894

Vesicle trafficking > Golgi-ER retrograde trafficking > protein cargo receptor activities > cargo receptor (PDI-C) (1):
LOC109715642

Vesicle trafficking > Golgi-ER retrograde trafficking > protein cargo receptor activities > K/HDEL-signature cargo receptor (ERD2) (2):
Aco006035, LOC109726067

Vesicle trafficking > Golgi-ER retrograde trafficking > protein cargo receptor activities > membrane protein cargo receptor (RER1) (3):
Aco030542 LOC109710148 LOC109720335
